MapMan bin: Photosynthesis > photophosphorylation > ATP synthase complex > assembly > assembly factor (BFA1)
Species: Cucumis sativus L.
Database: MapMan bin assignment (PLAZA 5.0)
Identifier: 1.1.9.3.2
Parent bin: Photosynthesis > photophosphorylation > ATP synthase complex > assembly

Genes assigned to this bin (1):
- CsaV3_5G038340
